One subsystem of EMBL GEMs Enterococcus italicus DSM 15952, a genome-scale metabolic model of Enterococcus italicus DSM 15952: 16 reactions and 14 genes.
The model file names no subsystems; reactions are grouped by the subsystem or pathway that their identifiers have in BiGG, VMH, KEGG or MetaCyc, so a group may be only a fragment of its pathway.

1. Acetylornithine deacetylase, EC 3.5.1.16
   N2-Acetyl-L-ornithine + H2O => Acetate + Ornithine  (cytosol)

2. Ornithine carbamoyltransferase, EC 2.1.3.3
   Carbamoyl phosphate + Ornithine <=> L-Citrulline + H+ + Phosphate  (cytosol)
   Genes: WP_007208976.1

3. Argininosuccinate synthase, EC 6.3.4.5
   L-Aspartate + ATP + L-Citrulline => AMP + N(omega)-(L-Arginino)succinate + H+ + Diphosphate  (cytosol)
   Genes: WP_007207878.1

4. Argininosuccinate lyase, EC 4.3.2.1
   N(omega)-(L-Arginino)succinate <=> L-Arginine + Fumarate  (cytosol)
   Genes: WP_007207877.1

5. Acetylornithine transaminase, EC 2.6.1.11
   N2-Acetyl-L-ornithine + 2-Oxoglutarate <=> N-Acetyl-L-glutamate 5-semialdehyde + L-Glutamate  (cytosol)
   Genes: WP_007208977.1

6. N-acetyl-g-glutamyl-phosphate reductase, EC 1.2.1.38
   N-Acetyl-L-glutamate 5-semialdehyde + NADP+ + Phosphate <=> N-Acetyl-L-glutamyl 5-phosphate + H+ + NADPH  (cytosol)
   Genes: argC

7. N-acetylglutamate synthase, EC 2.3.1.1
   Acetyl-CoA + L-Glutamate => N-Acetyl-L-glutamate + CoA + H+  (cytosol)
   Genes: WP_007208979.1

8. Acetylglutamate kinase, EC 2.7.2.8
   N-Acetyl-L-glutamate + ATP => N-Acetyl-L-glutamyl 5-phosphate + ADP  (cytosol)
   Genes: WP_040366955.1

9. Glutamate 5-kinase, EC 2.7.2.11
   ATP + L-Glutamate => ADP + L-Glutamate 5-phosphate  (cytosol)
   Genes: proB

10. Glutamate-5-semialdehyde dehydrogenase, EC 1.2.1.41
   L-Glutamate 5-phosphate + H+ + NADPH => L-Glutamate 5-semialdehyde + NADP+ + Phosphate  (cytosol)
   Genes: WP_040366351.1

11. L-glutamate 5-semialdehyde dehydratase (spontaneous)
   L-Glutamate 5-semialdehyde => 1-Pyrroline-5-carboxylate + H+ + H2O  (cytosol)
   Genes: none (spontaneous)

12. Pyrroline-5-carboxylate reductase, EC 1.5.1.2
   1-Pyrroline-5-carboxylate + 2 H+ + NADPH => NADP+ + L-Proline  (cytosol)
   Genes: WP_040366993.1

13. Pyrroline-5-carboxylate reductase(nadh), EC 1.5.99.8
   1-Pyrroline-5-carboxylate + 2 H+ + NADH => NAD+ + L-Proline  (cytosol)
   Genes: WP_040366993.1

14. Carbamoyl-phosphate synthase (glutamine-hydrolysing), EC 6.3.5.5
   2 ATP + L-Glutamine + H2O + Bicarbonate => 2 ADP + Carbamoyl phosphate + L-Glutamate + 2 H+ + Phosphate  (cytosol)
   Genes: WP_040366554.1 and WP_040366557.1

15. Succinate-semialdehyde dehydrogenase (NAD), EC 1.2.1.24
   H2O + NAD+ + Succinic semialdehyde => 2 H+ + NADH + Succinate  (cytosol)
   Genes: WP_007207402.1

16. Succinate-semialdehyde dehydrogenase (NADP), EC 1.2.1.79
   H2O + NADP+ + Succinic semialdehyde => 2 H+ + NADPH + Succinate  (cytosol)
   Genes: WP_007207402.1 or WP_040366873.1

Genes: WP_040366955.1, WP_007208979.1, WP_007208977.1, argC, WP_007207877.1, WP_007207878.1, WP_040366554.1, WP_040366557.1, WP_040366351.1, proB, WP_007208976.1, WP_040366993.1, WP_007207402.1, WP_040366873.1

Subsystem: Arginine and proline metabolism